# Quorum sensing - Massilia violaceinigra
KEGG pathway mass02024
Organism: Massilia violaceinigra (Prokaryotes > Bacteria > Betaproteobacteria > Massilia)
Genes are placed on KEGG's reference pathway by orthology. The organism may not use every step.
Class: Cellular Processes > Cellular community - prokaryotes

Quorum sensing (QS) is a regulatory system that allows bacteria to share information about cell density and adjust gene expression accordingly. All QS bacteria produce and release chemical signal molecules called autoinducers (AIs) that increase in concentration as a function of cell density. The most commonly studied AIs belong to one of the following three categories: acylated homoserine lactones, also referred to as AI-1, used by Gram-negative bacteria; peptide signals, used by Gram-positive bacteria; and AI-2, used by both Gram-negative and Gram-positive bacteria. QS can be divided into at least 4 steps: production of AIs by the bacterial cell; release of AIs, either actively or passively, into the surrounding environment; recognition of AIs by specific receptors; and leading to changes in gene regulation once they exceed a threshold concentration. The processes controlled by QS include virulence, competence, conjugation, antibiotic production, motility, sporulation, and biofilm formation.

## Interactions and regulation (reference wiring, genes placed by orthology)
  CR152_14450 [cqsA] is linked to CR152_14445 [cqsS] via CAI-1.
  CR152_20490 [lasI] is linked to CR152_20480 [lasR] via N-3-Oxo-dodecanoyl-L-homoserine lactone.
  CR152_20480 [lasR] induces expression of CR152_20490 [lasI], CR152_06040 [trpE] and CR152_06035 [trpG].
  CR152_11225 [rpfG] acts indirectly on CR152_23640 [gmuG].

## Genes
  CR152_14450: hypothetical protein [K10915; EC 2.3.-.-]
  CR152_14445: two-component sensor histidine kinase [K10916; EC 2.7.13.3, 3.1.3.-]
  CR152_17185: RNA chaperone Hfq [K03666]
  CR152_20490: acyl-homoserine-lactone synthase [K13060; EC 2.3.1.184]
  CR152_20480: hypothetical protein [K18304]
  CR152_06040: anthranilate synthase component I [K01657; EC 4.1.3.27]
  CR152_06035: anthranilate/aminodeoxychorismate synthase component II [K01658; EC 4.1.3.27]
  CR152_24745: hypothetical protein [K18101; EC 2.4.1.-]
  CR152_16065: hypothetical protein [K18101; EC 2.4.1.-]
  CR152_12960: 3-deoxy-7-phosphoheptulonate synthase [K01626; EC 2.5.1.54]
  CR152_08805: 3-deoxy-7-phosphoheptulonate synthase [K01626; EC 2.5.1.54]
  CR152_29035: 3-deoxy-7-phosphoheptulonate synthase [K01626; EC 2.5.1.54]
  CR152_18260: flagellar transcriptional regulator FlhD [K02403]
  CR152_18265: flagellar transcriptional regulator FlhC [K02402]
  CR152_10515: two-component system response regulator KdpE [K07667]
  CR152_04015: branched-chain amino acid transport system substrate-binding protein [K01999]
  CR152_01990: branched-chain amino acid transport system substrate-binding protein [K01999]
  CR152_13930: branched-chain amino acid transport system substrate-binding protein [K01999]
  CR152_05395: branched-chain amino acid transport system substrate-binding protein [K01999]
  CR152_22125: branched-chain amino acid transport system substrate-binding protein [K01999]
  CR152_24000: branched-chain amino acid transport system substrate-binding protein [K01999]
  CR152_02335: branched-chain amino acid transport system substrate-binding protein [K01999]
  CR152_28900: branched-chain amino acid transport system substrate-binding protein [K01999]
  CR152_01995: branched-chain amino acid transport system permease protein [K01997]
  CR152_14185: branched-chain amino acid transport system permease protein [K01997]
  CR152_23995: branched-chain amino acid transport system permease protein [K01997]
  CR152_02345: branched-chain amino acid transport system permease protein [K01997]
  CR152_28915: branched-chain amino acid transport system permease protein [K01997]
  CR152_23990: branched-chain amino acid transport system permease protein [K01998]
  CR152_02340: branched-chain amino acid transport system permease protein [K01998]
  CR152_02000: branched-chain amino acid transport system permease protein [K01998]
  CR152_14190: branched-chain amino acid transport system permease protein [K01998]
  CR152_28920: branched-chain amino acid transport system permease protein [K01998]
  CR152_01980: branched-chain amino acid transport system ATP-binding protein [K01995]
  CR152_14195: branched-chain amino acid transport system ATP-binding protein [K01995]
  CR152_23985: branched-chain amino acid transport system ATP-binding protein [K01995]
  CR152_02350: branched-chain amino acid transport system ATP-binding protein [K01995]
  CR152_28905: branched-chain amino acid transport system ATP-binding protein [K01995]
  CR152_02330: branched-chain amino acid transport system ATP-binding protein [K01996]
  CR152_01985: branched-chain amino acid transport system ATP-binding protein [K01996]
  CR152_14200: branched-chain amino acid transport system ATP-binding protein [K01996]
  CR152_23980: branched-chain amino acid transport system ATP-binding protein [K01996]
  CR152_28910: branched-chain amino acid transport system ATP-binding protein [K01996]
  CR152_03790: MBL fold metallo-hydrolase [K13075; EC 3.1.1.81]
  CR152_27380: pectin methylesterase [K01728; EC 4.2.2.2]
  CR152_28120: pectate lyase [K01728; EC 4.2.2.2]
  CR152_19440: pectate lyase precursor [K01728; EC 4.2.2.2]
  CR152_07975: pectate lyase [K01728; EC 4.2.2.2]
  CR152_30575: pectate lyase [K01728; EC 4.2.2.2]
  CR152_26700: hypothetical protein [K20276]
  CR152_07170: hypothetical protein [K20276]
  CR152_28715: hypothetical protein [K20276]
  CR152_02355: long-chain fatty acid--CoA ligase [K01897; EC 6.2.1.3]
  CR152_11225: two-component system response regulator [K13815]
  CR152_02360: Crp/Fnr family transcriptional regulator [K10914]
  CR152_13250: Crp/Fnr family transcriptional regulator [K10914]
  CR152_00670: cyclic nucleotide-binding domain-containing protein [K10914]
  CR152_23640: beta-mannosidase [K01218; EC 3.2.1.78]
  ribA (CR152_17885): GTP cyclohydrolase II [K01497; EC 3.5.4.25]
  ribD (CR152_30450): riboflavin biosynthesis protein RibD [K11752; EC 3.5.4.26, 1.1.1.193]
  CR152_00555: hypothetical protein [K18139]
  CR152_15060: multidrug transporter [K18139]
  CR152_19585: multidrug transporter [K18139]
  CR152_21635: tryptophan oxidase [K20086; EC 1.4.3.-]
  vioB (CR152_21630): iminophenyl-pyruvate dimer synthase VioB [K20087]
  CR152_21625: monooxygenase [K20090; EC 1.14.13.224]
  CR152_21620: tryptophan hydroxylase [K20089; EC 1.14.13.217]
  vioE (CR152_21615): violacein biosynthesis enzyme VioE [K20088]
  CR152_01205: heme-binding protein [K02035]
  CR152_08845: peptide ABC transporter permease [K02033]
  CR152_08850: peptide ABC transporter permease [K02034]
  CR152_08855: ABC transporter ATP-binding protein [K02031, K02032]
  CR152_00195: membrane protein insertase YidC [K03217]
  CR152_10590: hypothetical protein [K14645; EC 3.4.21.-]
  CR152_00615: peptidase S8 [K14645; EC 3.4.21.-]
  CR152_03735: preprotein translocase subunit SecE [K03073]
  CR152_17675: preprotein translocase subunit SecG [K03075]
  CR152_04395: preprotein translocase subunit SecY [K03076]
  CR152_08085: preprotein translocase subunit SecA [K03070; EC 7.4.2.8]
  CR152_07910: signal recognition particle-docking protein FtsY [K03110]
  CR152_03305: protein-export chaperone SecB [K03071]
  CR152_12310: signal recognition particle protein [K03106; EC 3.6.5.4]
  CR152_26730: phospholipase C, phosphocholine-specific [K01114; EC 3.1.4.3]
  CR152_05870: phospholipase C, phosphocholine-specific [K01114; EC 3.1.4.3]
  CR152_23700: phospholipase C, phosphocholine-specific [K01114; EC 3.1.4.3]

## Compounds on the reference map, across all species
Oxygen; Orthophosphate; Sulfate; Succinate semialdehyde; 4-Aminobutanoate; L-Noradrenaline; L-Adrenaline; L-Fucose; N-Butyryl-L-homoserine lactone; N-(3-Oxooctanoyl)homoserine lactone; N-Heptanoylhomoserine lactone; N-(3-Hydroxy-7-cis-tetradecenoyl)homoserine lactone; 2-Heptyl-3-hydroxy-quinolone; AI-2; 3',5'-Cyclic diGMP; CAI-1; N-Acyl-L-homoserine lactone; cis-11-Methyl-2-dodecenoic acid; 2-Heptyl-4(1H)-quinolone; N-(4-Coumaroyl)-L-homoserine lactone; (4S)-4-Hydroxy-5-phosphooxypentane-2,3-dione; N-(3-Hydroxybutanoyl)-L-homoserine lactone; N-Hexanoyl-L-homoserine lactone; N-(3-Oxohexanoyl)-L-homoserine lactone; N-Octanoyl-L-homoserine lactone; N-3-Hydroxyoctanoyl-L-homoserine lactone; N-3-Oxo-dodecanoyl-L-homoserine lactone; cis-2-Dodecenoic acid; AIP-1; CSP; CSP; Blp; SHP2; SHP3; cCF10; iCF10; cAD1; iAD1; ComX pheromone; PhrA pentapeptide; PhrC pentapeptide; PhrE pentapeptide; PhrF pentapeptide; PhrG pentapeptide; PhrH pentapeptide; PhrK pentapeptide; NprX peptide; PapR peptide; AIP-2; AIP-3; AIP-4; AgrD peptide; AgrD1 peptide; GBAP; R-THMF

## Related pathways
  Flagellar assembly
